A KEGG organism pathway
Organism: Halomonas chromatireducens (Prokaryotes > Bacteria > other Gammaproteobacteria > Halomonas)
Genes are placed on KEGG's reference pathway by orthology. The organism may not use every step.

Genes
- dhfrIII (LOKO_00538): Dihydrofolate reductase type 3 [K00287; EC 1.5.1.3]
- metH (LOKO_01911): Methionine synthase [K00548; EC 2.1.1.13]
- thyA_1 (LOKO_00537): Thymidylate synthase [K00560; EC 2.1.1.45]
- glyA2_1 (LOKO_00388): Serine hydroxymethyltransferase 2 [K00600; EC 2.1.2.1]
- glyA2_2 (LOKO_00727): Serine hydroxymethyltransferase 2 [K00600; EC 2.1.2.1]
- LOKO_01066: putative 5-formyltetrahydrofolate cyclo-ligase [K01934; EC 6.3.3.2]

Name of this pathway: Folate transport and metabolism - Halomonas chromatireducens
KEGG pathway hco04981
Class: Organismal Systems > Digestive system
